Pentose phosphate pathway in Marinobacter psychrophilus 20041
Subsystem of EMBL GEMs Marinobacter psychrophilus 20041, a genome-scale metabolic model of Marinobacter psychrophilus 20041. It holds 11 reactions and 9 genes.
The model file names no subsystems; reactions are grouped by the subsystem or pathway that their identifiers have in BiGG, VMH, KEGG or MetaCyc, so a group may be only a fragment of its pathway.

1. Glucose 6-phosphate dehydrogenase (G6PDH2r), EC 1.1.1.49
   D-Glucose 6-phosphate + NADP+ <-> 6-phospho-D-glucono-1,5-lactone + H+ + NADPH  (cytosol)
   Genes: WP_048386227.1

2. 6-phosphogluconolactonase (PGL), EC 3.1.1.31
   6-phospho-D-glucono-1,5-lactone + H2O -> 6-Phospho-D-gluconate + H+  (cytosol)
   Genes: WP_048386226.1

3. 6-phosphogluconate dehydratase (EDD), EC 4.2.1.12
   6-Phospho-D-gluconate -> 2-Dehydro-3-deoxy-D-gluconate 6-phosphate + H2O  (cytosol)
   Genes: WP_048386218.1

4. 2-dehydro-3-deoxy-phosphogluconate aldolase (EDA), EC 4.1.2.55
   2-Dehydro-3-deoxy-D-gluconate 6-phosphate -> Glyceraldehyde 3-phosphate + Pyruvate  (cytosol)
   Genes: WP_048386224.1

5. Transaldolase (TALA), EC 2.2.1.2
   Glyceraldehyde 3-phosphate + Sedoheptulose 7-phosphate <-> D-Erythrose 4-phosphate + D-Fructose 6-phosphate  (cytosol)
   Genes: WP_048384652.1

6. Transketolase (TKT2), EC 2.2.1.1
   D-Erythrose 4-phosphate + D-Xylulose 5-phosphate <-> D-Fructose 6-phosphate + Glyceraldehyde 3-phosphate  (cytosol)
   Genes: WP_048389135.1

7. Transketolase (TKT1), EC 2.2.1.1
   Alpha-D-Ribose 5-phosphate + D-Xylulose 5-phosphate <-> Glyceraldehyde 3-phosphate + Sedoheptulose 7-phosphate  (cytosol)
   Genes: WP_048389135.1

8. Glucose 6 phosphate isomerase (G6PI), EC 5.3.1.9
   D-Glucose 6-phosphate <-> Beta D glucose 6 phosphate  (cytosol)
   Genes: WP_084708267.1

9. Beta-D-Glucose-6-phosphate NADP+ 1-oxoreductase (G6PBDH), EC 1.1.1.49
   NADP+ + Beta D glucose 6 phosphate -> 6-phospho-D-glucono-1,5-lactone + H+ + NADPH  (cytosol)
   Genes: WP_048386227.1

10. Ribose-5-phosphate isomerase (RPI), EC 5.3.1.6
   Alpha-D-Ribose 5-phosphate <-> D-Ribulose 5-phosphate  (cytosol)
   Genes: WP_048387924.1

11. Ribulose 5-phosphate 3-epimerase (RPE), EC 5.1.3.1
   D-Ribulose 5-phosphate <-> D-Xylulose 5-phosphate  (cytosol)
   Genes: WP_014872812.1